Organism: Ruminiclostridium cellobioparum subsp. termitidis CT1112. Proteins placed by automatic annotation (unreviewed entries).

Sub-pathway: formate from pyruvate
Step 1 of 1: formate C-acetyltransferase (EC 2.3.1.54). Genes: CTER_4726 (S0FHQ8), CTER_0038 (S0FVE0)
  formate + acetyl-CoA = pyruvate + CoA [RHEA:11844]

Pathway: pyruvate fermentation (fermentation) in Ruminiclostridium cellobioparum subsp. termitidis CT1112.
